L-serine biosynthesis in Salinisphaera orenii subsp. orenii MK-B5

Class: Amino-acid biosynthesis. Proteins placed by automatic annotation (unreviewed entries).

Sub-pathway: L-serine from 3-phospho-D-glycerate
Step 2 of 3: phosphoserine transaminase (EC 2.6.1.52). Genes: serC (SAOR_06255, A0A423PRY3)
  O-phospho-L-serine + 2-oxoglutarate = 3-phosphooxypyruvate + L-glutamate [RHEA:14329]
  4-(phosphooxy)-L-threonine + 2-oxoglutarate = (R)-3-hydroxy-2-oxo-4-phosphooxybutanoate + L-glutamate [RHEA:16573]
